Reactions with no subsystem in Enterobacter roggenkampii 35734
Subsystem of AGORA2 Enterobacter roggenkampii 35734, a genome-scale metabolic model of Enterobacter roggenkampii 35734, version 2.01. It holds 25 reactions and 12 genes.

reaction | equation | compartment | EC | gene rule | PMID
ATPS4pp: ATP synthase (four protons for one ATP), periplasmatic | ADP [cytosol] + 4 proton [periplasm] + hydrogenphosphate [cytosol] -> ATP [cytosol] + Water [cytosol] + 3 proton [cytosol] | several | - | - | -
CYTBDpp: cytochrome oxidase bd (ubiquinol-8: 2 protons), periplasmatic | 2 proton [cytosol] + 0.5 O2 [cytosol] + Ubiquinol-8 [cytosol] -> Water [cytosol] + 2 proton [periplasm] + Ubiquinone-8 [cytosol] | several | - | - | -
FDH2pp: formate dehydrogenase (quinone-8: 2 protons), periplasmatic | Formate [cytosol] + 3 proton [cytosol] + Ubiquinone-8 [cytosol] -> Carbon dioxide [cytosol] + 2 proton [periplasm] + Ubiquinol-8 [cytosol] | several | - | - | -
FDMO: FMNH2-dependent monooxygenase | Reduced FMN + Isethionic acid + O2 -> FMN + glycolaldehyde + Water + proton + Sulfite | cytosol | 1.14.14.5 | LI67_RS08695 | -
FDMO2: FMNH2-dependent monooxygenase (methanesulfonate) | Reduced FMN + methanesulfonate + O2 -> formaldehyde + FMN + Water + proton + Sulfite | cytosol | 1.14.14.34, 1.14.14.5, 1.14.14. | LI67_RS08695 | -
FDMO3: FMNH2-dependent monooxygenase (ethanesulfonate) | ethanesulfonate + Reduced FMN + O2 -> Acetaldehyde + FMN + Water + proton + Sulfite | cytosol | - | LI67_RS08695 | -
FDMO4: FMNH2-dependent monooxygenase (butanesulfonate) | butanesulfonate + Reduced FMN + O2 -> Butanal + FMN + Water + proton + Sulfite | cytosol | 1.14.14.5 | LI67_RS08695 | -
FDMO5: FMN-dependent monooxygenase (hexanesulfonate) | Reduced FMN + hexanesulfonate + O2 -> FMN + Water + proton + hexanal + Sulfite | cytosol | - | LI67_RS08695 | -
FDMO6: FMNH2-dependent monooxygenase (sulfoacetate) | Reduced FMN + O2 + sulfoacetate -> FMN + glyoxylate + Water + proton + Sulfite | cytosol | - | LI67_RS08695 | -
FRDO: frdo | Reduced ferredoxin + Nicotinamide adenine dinucleotide phosphate -> Oxidized ferredoxin + proton + Nicotinamide adenine dinucleotide phosphate - reduced | cytosol | 1.18.1.2 | LI67_RS23760 | -
HYD1pp: hydrogenase (ubiquinone-8: 2 protons), periplasmatic | Hydrogen [cytosol] + 2 proton [cytosol] + Ubiquinone-8 [cytosol] -> 2 proton [periplasm] + Ubiquinol-8 [cytosol] | several | - | - | -
NADH5: NADH dehydrogenase (ubiquinone-8 ) | proton + Nicotinamide adenine dinucleotide - reduced + Ubiquinone-8 -> Nicotinamide adenine dinucleotide + Ubiquinol-8 | cytosol | 1.6.5.3 | LI67_RS09600 | -
NADH6pp: NADH dehydrogenase (ubiquinone-8 & 3.5 protons), periplasmatic | 4.5 proton [cytosol] + Nicotinamide adenine dinucleotide - reduced [cytosol] + Ubiquinone-8 [cytosol] -> 3.5 proton [periplasm] + Nicotinamide adenine dinucleotide [cytosol] + Ubiquinol-8 [cytosol] | several | - | - | -
NO3R1pp: Nitrate reductase (Ubiquinol-8), periplasmatic | 2 proton [cytosol] + Nitrate [cytosol] + Ubiquinol-8 [cytosol] -> Water [cytosol] + 2 proton [periplasm] + Nitrite [cytosol] + Ubiquinone-8 [cytosol] | several | - | - | -
NTRIR2x: nitrite Reductase (NADH) | 5 proton + 3 Nicotinamide adenine dinucleotide - reduced + Nitrite -> 2 Water + 3 Nicotinamide adenine dinucleotide + Ammonium | cytosol | 1.7.1.15 | LI67_RS22305 and LI67_RS12965 and LI67_RS22300 | -
NTRIR2y: Nitrite reductase (NADP) | 5 proton + 3 Nicotinamide adenine dinucleotide phosphate - reduced + Nitrite -> 2 Water + 3 Nicotinamide adenine dinucleotide phosphate + Ammonium | cytosol | 1.7.1.4 | LI67_RS22300 or LI67_RS22305 | -
CYTBD2pp: cytochrome oxidase bd (menaquinol-8: 2 protons), periplasmatic | 2 proton [cytosol] + Menaquinol 8 [cytosol] + 0.5 O2 [cytosol] -> Water [cytosol] + 2 proton [periplasm] + Menaquinone 8 [cytosol] | several | - | - | -
NADH10: NADH dehydrogenase (menaquinone-8 & 0 protons) | proton + Menaquinone 8 + Nicotinamide adenine dinucleotide - reduced -> Menaquinol 8 + Nicotinamide adenine dinucleotide | cytosol | 1.6.5.3 | LI67_RS09600 | -
DMSOR1: Dimethyl sulfoxide reductase (Menaquinol 8) | Dimethyl sulfoxide + Menaquinol 8 -> Dimethyl sulfide + Water + Menaquinone 8 | cytosol | 1.8.5.3 | (LI67_RS08230 or LI67_RS17755) and (LI67_RS08240 or LI67_RS17745) and (LI67_RS17750 or LI67_RS08235) | -
bio1 | 0.0079397 10-Formyltetrahydrofolate + 0.0079397 2-Demethylmenaquinone 8 + 0.0079397 5-Methyltetrahydrofolate + 0.0079397 acyl carrier protein + 0.0018061 Peptidoglycan polymer (n subunits) + 0.0079397 Adenosylcobalamin + 0.26756 L-alanine + 0.0079397 S-Adenosyl-L-methionine + 0.1934 L-arginine + 0.14833 L-asparagine + 0.14833 L-aspartate + 41.2914 ATP + 0.0079397 calcium(2+) + 0.0079397 Chloride + 0.0085871 cardiolipin (tetraoctadecanoyl, n-C18:0) + 0.0085871 cardiolipin (14-methyl-hexadecanoyl, anteiso-C17) + 0.0085871 cardiolipin (15-methyl-hexadecanoyl, iso-C17) + 0.0079397 Coenzyme A + 0.0079397 Co2+ + 0.025039 core oligosaccharide lipid A + 0.026124 CTP + 0.0079397 Cu2+ + 0.056954 L-cysteine + 0.011904 dATP + 0.014968 dCTP + 0.014968 dGTP + DNA replication + 0.02504 dTDP-L-rhamnose + 0.011904 dTTP + 0.0079397 Flavin adenine dinucleotide oxidized + 0.0079397 Fe2+ + 0.0079397 Fe3+ + 0.261 L-glutamine + 0.261 L-glutamate + 0.40933 Glycine + 0.0079397 Reduced glutathione + 0.042403 GTP + 41.257 proton + 0.081948 L-histidine + 0.27043 L-isoleucine + 0.0079397 potassium + 0.02504 KDO(2)-lipid IV(A) with laurate + 0.34746 L-leucine + 0.3237 L-lysine + 0.1135 L-methionine + 0.0079397 magnesium + 0.0079397 Mn2+ + 0.0079397 Menaquinone 8 + 0.0079397 Nicotinamide adenine dinucleotide + 0.0079397 Nicotinamide adenine dinucleotide phosphate + 0.0085871 phosphatidylethanolamine (dioctadecanoyl, n-C18:0) + 0.0085871 Phosphatidylethanolamine (14-methyl-hexadecanoyl, anteiso-C17) + 0.0085871 Phosphatidylethanolamine (15-methyl-hexadecanoyl, iso-C17) + 0.0085871 Phosphatidylglycerol (dioctadecanoyl, n-C18:0) + 0.0085871 Phosphatidylglycerol (14-methyl-hexadecanoyl, anteiso-C17) + 0.0085871 Phosphatidylglycerol (15-methyl-hexadecanoyl, iso-C17) + 0.17619 L-phenylalanine + 0.0079397 Protoheme + 0.16103 L-proline + Protein biosynthesis + 0.0079397 Putrescine + 0.0079397 Pyridoxal 5-phosphate + 0.0079397 Ubiquinone-8 + 0.0079397 Riboflavin + RNA transcription + 0.21675 L-serine + 0.0079397 Siroheme + 0.0079397 sulfate + 0.0079397 Spermidine + 0.0079397 5,6,7,8-Tetrahydrofolate + 0.0079397 Thiamine diphosphate + 0.18684 L-threonine + 0.054496 L-tryptophan + 0.11104 L-tyrosine + 0.0018061 Undecaprenyl diphosphate + 0.028225 UTP + 0.30772 L-valine + 0.0079397 Zinc -> 0.0072242 Peptidoglycan polymer (n-1 subunits) + 41.257 ADP + 0.0079397 apoprotein + Produced biomass + 0.0079397 Cobinamide + 0.0079397 5,6-Dimethylbenzimidazole + 45.354 Water + 41.2491 hydrogenphosphate + 0.18489 Diphosphate | cytosol | - | - | -
NO3R2pp: Nitrate reductase (Menaquinol-8), periplasmatic | 2 proton [cytosol] + Menaquinol 8 [cytosol] + Nitrate [cytosol] -> Water [cytosol] + 2 proton [periplasm] + Menaquinone 8 [cytosol] + Nitrite [cytosol] | several | - | - | -
TMAOR1: Trimethylamine N-oxide reductase (menaquinol 8) | proton + Menaquinol 8 + Trimethylamine N-oxide -> Water + Menaquinone 8 + trimethylamine | cytosol | 1.6.6.9 | (LI67_RS08235 or LI67_RS17750) and (LI67_RS08240 or LI67_RS17745) and (LI67_RS17755 or LI67_RS08230) | -
DMSOR2: Dimethyl sulfoxide reductase (Demethylmenaquinol 8) | 2-Demethylmenaquinol 8 + Dimethyl sulfoxide -> 2-Demethylmenaquinone 8 + Dimethyl sulfide + Water | cytosol | 1.8.5.3 | (LI67_RS17745 or LI67_RS08240) and (LI67_RS17755 or LI67_RS08230) and (LI67_RS17750 or LI67_RS08235) | -
NADH9: NADH dehydrogenase (demethylmenaquinone-8 & 0 protons) | 2-Demethylmenaquinone 8 + proton + Nicotinamide adenine dinucleotide - reduced -> 2-Demethylmenaquinol 8 + Nicotinamide adenine dinucleotide | cytosol | 1.6.5.3 | LI67_RS09600 | -
TMAOR2: Trimethylamine N-oxide reductase (demethylmenaquinol 8) | 2-Demethylmenaquinol 8 + proton + Trimethylamine N-oxide -> 2-Demethylmenaquinone 8 + Water + trimethylamine | cytosol | 1.6.6.9 | (LI67_RS17750 or LI67_RS08235) and (LI67_RS08230 or LI67_RS17755) and (LI67_RS08240 or LI67_RS17745) | -